gamma-hexachlorocyclohexane degradation in Chlorella ohadii
Subsystem of Chlorella Ohadii GEM (fayazsoleymani/c_ohadii_GEM), a genome-scale metabolic model of Chlorella ohadii. It holds 3 reactions.
The model file names no subsystems; reactions are grouped by the subsystem or pathway that their identifiers have in BiGG, VMH, KEGG or MetaCyc, so a group may be only a fragment of its pathway.

- 1,6,6-trimethyl-2,7-dioxobicyclo-(3,2,2)nonan-3-one -> 4,5-dihydro-5,5-dimethyl-4-(3-oxobutyl)furan-2(3H)-one in the cytoplasm. rxn11611, no gene assigned.
- 6-hydroxyprotopine -> dihydrosanguinarine + 2 H2O in the cytoplasm. rxn03216, no gene assigned.
- (1S,4R)-2,4,5-trichloro-2,5-cyclohexadiene-1-diol -> 2,5-dichlorophenol + chloride + 2 H+ in the cytoplasm. rxn03780, no gene assigned.